Pathway: Teichoic acid biosynthesis - Saccharolobus solfataricus P2
KEGG pathway sso00552
Organism: Saccharolobus solfataricus P2 (Prokaryotes > Archaea > Thermoproteota > Saccharolobus)
Derived from the reference map by orthology, which does not show that the pathway is active here.
Class: Metabolism > Glycan biosynthesis and metabolism

Teichoic acids (TAs) are a class of cell surface glycopolymers found in the cell wall of Gram-positive bacteria. They are anionic polymers consisting of glycerol phosphate (GroP) or ribitol phosphate (RboP) repeat units linked by phosphodiester bonds. There are two types of teichoic acids: wall teichoic acid (WTA), which is attached to peptidoglycan by a disaccharide linkage unit, and lipoteichoic acid (LTA), which is attached to the plasma membrane by the Glc-DAG anchor. The repat units of both WTA and LTA may further be modified by glycosyl residues and/or D-alanine esters, generating structural variations.

## Reactions
- di-trans,poly-cis-Undecaprenyl diphosphate => di-trans,poly-cis-Undecaprenyl phosphate. di-trans,poly-cis-Undecaprenyl diphosphate + H2O <=> di-trans,poly-cis-Undecaprenyl phosphate + Orthophosphate (R05627, EC 3.6.1.27). Catalysed by undecaprenyl-diphosphatase: SSO1860.
